LPS core biosynthesis in Ruegeria arenilitoris

Class: Bacterial outer membrane biogenesis. Proteins placed by automatic annotation (unreviewed entries).

Member: lipid IVA 3-deoxy-D-manno-octulosonic acid transferase (EC 2.4.99.12). Genes: waaA_1 (RUA8715_02779, A0A238KSU0), waaA_2 (RUA8715_03432, A0A238KZQ6)
  lipid IVA (E. coli) + CMP-3-deoxy-beta-D-manno-octulosonate = alpha-Kdo-(2->6)-lipid IVA (E. coli) + CMP + H(+) [RHEA:28066]
